XMP biosynthesis via de novo pathway in Pseudorhizobium flavum

Class: Purine metabolism. Proteins placed by automatic annotation (unreviewed entries).

Sub-pathway: XMP from IMP
Step 1 of 1: IMP dehydrogenase (EC 1.1.1.205). Genes: guaB (HNQ75_003049, A0A7W9Z011)
  IMP + NAD(+) + H2O = XMP + NADH + H(+) [RHEA:11708]
